DNA replication in Kutzneria buriramensis

Class: Genetic information processing. Proteins placed by automatic annotation (unreviewed entries).

Member: ribonucleoside-diphosphate reductase (EC 1.17.4.1). Genes: BCF44_12042 (A0A3E0GX55), BCF44_12043 (A0A3E0GX59)
  a 2'-deoxyribonucleoside 5'-diphosphate + [thioredoxin]-disulfide + H2O = a ribonucleoside 5'-diphosphate + [thioredoxin]-dithiol [RHEA:23252]
